Organism: Trochodendron aralioides
Source: MapMan bin assignment (PLAZA 5.0)

Genes assigned to this bin (3):
- TAR633G2366
- TAR636G0634
- TAR628G0719

MapMan bin: Cell cycle organisation > mitosis and meiosis > meiotic recombination > meiotic initiation > chromosome axis protein (ASY4)
Identifier: 13.3.5.1.6
Parent bin: Cell cycle organisation > mitosis and meiosis > meiotic recombination > meiotic initiation
